Chlorocyclohexane and chlorobenzene degradation - Ruania suaedae
KEGG pathway rsua00361
Organism: Ruania suaedae (Prokaryotes > Bacteria > Actinomycetota > Ruania)
Projected from a reference pathway through KEGG orthologs, so not all of it need apply to this organism.
Class: Metabolism > Xenobiotics biodegradation and metabolism

Reactions:
* Chloroacetic acid => Glycolate. Chloroacetic acid + H2O <=> Glycolate + Hydrochloric acid (R05287, EC 3.8.1.2). Catalysed by 2-haloacid dehalogenase: LQF12_08260.
* 4-Chlorocatechol => 5-Chloro-2-hydroxymuconic semialdehyde. 4-Chlorocatechol + Oxygen <=> 5-Chloro-2-hydroxymuconic semialdehyde (R05406, EC 1.13.11.2). Catalysed by catechol 2,3-dioxygenase: LQF12_14890.
